Organism: Aquilegia oxysepala
Source: MapMan bin assignment (PLAZA 5.0)

Genes assigned to this bin (7):
Aqoxy1G03410, Aqoxy1G03982, Aqoxy3G01962, Aqoxy3G01972, Aqoxy7G01483, Aqoxy7G01484, Aqoxy7G01485

MapMan bin: Phytohormone action > strigolactone > biosynthesis > carotenoid cleavage dioxygenase (CCD8)
Identifier: 11.9.1.3
Parent bin: Phytohormone action > strigolactone > biosynthesis
